Tetrahydrofolate interconversion in Cardinalis cardinalis

Class: One-carbon metabolism. Proteins placed by automatic annotation (unreviewed entries).

Member: glycine hydroxymethyltransferase (EC 2.1.2.1). Genes: Shmt1 (CARCAR_R00410, A0A7K5M195)
  (6R)-5,10-methylene-5,6,7,8-tetrahydrofolate + glycine + H2O = (6S)-5,6,7,8-tetrahydrofolate + L-serine [RHEA:15481]
Member: methylenetetrahydrofolate reductase (NADPH) (EC 1.5.1.53); methylenetetrahydrofolate reductase [NAD(P)H] (EC 1.5.1.20). Genes: Mthfr (CARCAR_R03776, A0A7K5LXL7)
  (6S)-5-methyl-5,6,7,8-tetrahydrofolate + NADP(+) = (6R)-5,10-methylene-5,6,7,8-tetrahydrofolate + NADPH + H(+) [RHEA:19817]
Member: methenyltetrahydrofolate cyclohydrolase (EC 3.5.4.9); formate--tetrahydrofolate ligase (EC 6.3.4.3). Genes: Mthfd1 (CARCAR_R00274, A0A7K5MER5)
  (6R)-5,10-methenyltetrahydrofolate + H2O = (6R)-10-formyltetrahydrofolate + H(+) [RHEA:23700]
  (6S)-5,6,7,8-tetrahydrofolate + formate + ATP = (6R)-10-formyltetrahydrofolate + ADP + phosphate [RHEA:20221]
Other members. Genes: Mthfd1l (CARCAR_R02202, A0A7K5MWB4)
